Organism: Sorghum bicolor
Source: MapMan bin assignment (PLAZA 5.0)

Genes assigned to this bin (2):
- LOC8085733 (general transcription factor 3C polypeptide 6)
- LOC8056039 (general transcription factor 3C polypeptide 6)

MapMan bin: RNA biosynthesis > RNA polymerase III-dependent transcription > TFIIIc transcription factor complex > component TFC7/Tau55
Identifier: 15.4.4.5
Parent bin: RNA biosynthesis > RNA polymerase III-dependent transcription > TFIIIc transcription factor complex
